AGE-RAGE signaling pathway in diabetic complications - Physeter macrocephalus (sperm whale)
KEGG pathway pcad04933
Organism: Physeter macrocephalus (sperm whale) (Eukaryotes > Animals > Mammals > Artiodactyla)
The steps and any description are KEGG's general ones. This genome's genes are matched to them by orthology.
Class: Human Diseases > Endocrine and metabolic disease

Advanced glycation end products (AGEs) are a complex group of compounds produced through the non-enzymatic glycation and oxidation of proteins, lipids and nucleic acids, primarily due to aging and under certain pathologic condition such as huperglycemia. Some of the best chemically characterized AGEs include N-epsilon-carboxy-methyl-lysine (CML), N-epsilon-carboxy-ethyl-lysine (CEL), and Imidazolone. The major receptor for AGEs, known as receptor for advanced glycation end products (RAGE or AGER), belongs to the immunoglobulin superfamily and has been described as a pattern recognition receptor. AGE/RAGE signaling elicits activation of multiple intracellular signal pathways involving NADPH oxidase, protein kinase C, and MAPKs, then resulting in NF-kappaB activity. NF-kappa B promotes the expression of pro-inflammatory cytokines such as IL-1, IL-6 and TNF-alpha and a variety of atherosclerosis-related genes, including VCAM-1, tissue factor, VEGF, and RAGE. In addition, JAK-STAT-mediated and PI3K-Akt-dependent pathways are induced via RAGE, which in turn participate in cell proliferation and apoptosis respectively. Hypoxia-mediated induction of Egr-1 was also shown to require the AGE-RAGE interaction. The results of these signal transductions have been reported to be the possible mechanism that initates diabetic complications.

[Interactions and regulation (reference wiring, genes placed by orthology)]
AGT activates AGTR1.
AGTR1 indirectly activates TGFB2/TGFB3 and TGFB1.
TGFB1 activates TGFBR2.
TGFB2/TGFB3 activates TGFBR2.
TGFBR1 phosphorylates SMAD2/SMAD3.
SMAD2/SMAD3 activates SMAD4.
Calcium cation activates PRKCA group (PRKCA, PRKCB, PRKCD, PRKCE, PRKCZ).
PRKCA group indirectly activates MAPK1/MAPK3, MAPK12 group (MAPK12, MAPK11, MAPK14, MAPK13) and MAPK9/MAPK10/MAPK8 by phosphorylation.
PRKCA group indirectly activates NOX1/CYBB/NOX4.
MAPK12 group indirectly activates JUN and RELA/NFKB1.
MAPK12 group indirectly activates SMAD2/SMAD3 by phosphorylation.
JUN induces expression of TGFB1, AGER, VEGFA group (VEGFA, VEGFB, VEGFD, VEGFC), 102990067 [CCL2], SERPINE1, SELE, VCAM1/102979086 [VCAM1], ICAM1, MMP2, IL1A/IL1B, IL6, CXCL8, TNF, F3, EDN1 and THBD.
RELA/NFKB1 induces expression of AGER, VEGFA group, 102990067 [CCL2], SERPINE1, SELE, VCAM1/102979086 [VCAM1], ICAM1, MMP2, IL1A/IL1B, IL6, CXCL8, TNF, F3, EDN1 and THBD.
MAPK1/MAPK3 indirectly activates JUN and RELA/NFKB1.
MAPK1/MAPK3 indirectly activates SMAD2/SMAD3 by phosphorylation.
MAPK9/MAPK10/MAPK8 indirectly activates JUN and RELA/NFKB1.
[Protein]-N(epsilon)-(carboxymethyl)lysine/[Protein]-N(epsilon)-(carboxyethyl)lysine/[Protein]-pyrraline activates AGER.
AGER activates NOX1/CYBB/NOX4 and 102981261 [DIAPH1].
AGER indirectly activates PLCD1 group (PLCD1, PLCD4, PLCD3, PLCB3, PLCB1, PLCB2, PLCB4, PLCG1, PLCG2, PLCE1) and PIK3CB group (PIK3CB, PIK3CD, PIK3CA, PIK3R3, PIK3R1, PIK3R2).
AGER activates JAK2 by phosphorylation.
PLCD1 group activates Diacylglycerol and D-myo-Inositol 1,4,5-trisphosphate.
Diacylglycerol activates PRKCA group.
102981261 [DIAPH1] indirectly activates RAC1/CDC42/102979195 [RAC1].
RAC1/CDC42/102979195 [RAC1] indirectly activates MAPK9/MAPK10/MAPK8 and MAPK12 group.
PIK3CB group indirectly activates AKT3/AKT1/102990087 [AKT] and CASP3.
AKT3/AKT1/102990087 [AKT] indirectly activates RELA/NFKB1.
JAK2 activates STAT3, STAT1/STAT3 and STAT5B/102978994 [STAT5A] by phosphorylation.
STAT3 induces expression of PIM1 and NFATC1/102988344 [NFATC1].
PIM1 indirectly activates NFATC1/102988344 [NFATC1].
STAT5B/102978994 [STAT5A] induces expression of CCND1.
STAT1/STAT3 induces expression of COL1A2/COL1A1.
HRAS group (HRAS, KRAS, NRAS, 102992439 [NRAS]) indirectly activates MAPK1/MAPK3 and MAPK12 group.
N-Acylsphingosine indirectly activates MAPK9/MAPK10/MAPK8 and MAPK12 group.
MAPK12 group indirectly activates FOXO1.
MAPK12 group indirectly inhibits BCL2.
BCL2 indirectly activates CASP3.
MAPK9/MAPK10/MAPK8 indirectly activates FOXO1.
MAPK9/MAPK10/MAPK8 indirectly inhibits BCL2.
NOS3 indirectly activates MAPK12 group and MAPK9/MAPK10/MAPK8.
AGER indirectly activates PRKCB.
PRKCB indirectly activates MAPK9/MAPK10/MAPK8.
MAPK9/MAPK10/MAPK8 indirectly activates EGR1.

[Genes]
PIK3CB (102977108): phosphatidylinositol 4,5-bisphosphate 3-kinase catalytic subunit beta isoform [K00922; EC 2.7.1.153]
PIK3CD (102978952): phosphatidylinositol 4,5-bisphosphate 3-kinase catalytic subunit delta isoform [K00922; EC 2.7.1.153]
PIK3CA (102986098): phosphatidylinositol 4,5-bisphosphate 3-kinase catalytic subunit alpha isoform [K00922; EC 2.7.1.153]
PLCG1 (102992700): 1-phosphatidylinositol 4,5-bisphosphate phosphodiesterase gamma-1 isoform X1 [K01116; EC 3.1.4.11]
MMP2 (102973920): 72 kDa type IV collagenase [K01398; EC 3.4.24.24]
CDK4 (102985179): cyclin-dependent kinase 4 isoform X1 [K02089; EC 2.7.11.22]
BCL2 (102987942): apoptosis regulator Bcl-2 isoform X1 [K02161]
CASP3 (102977692): caspase-3 [K02187; EC 3.4.22.56]
NFKB1 (102981135): nuclear factor NF-kappa-B p105 subunit isoform X1 [K02580]
PIK3R3 (102975555): phosphatidylinositol 3-kinase regulatory subunit gamma [K02649]
PIK3R1 (102991192): phosphatidylinositol 3-kinase regulatory subunit alpha isoform X2 [K02649]
PIK3R2 (102991779): phosphatidylinositol 3-kinase regulatory subunit beta [K02649]
PRKCA (102974888): protein kinase C alpha type [K02677; EC 2.7.11.13]
HRAS (102994715): GTPase HRas isoform X2 [K02833]
TNF (102983069): tumor necrosis factor [K03156]
F3 (102986803): coagulation factor III (tissue factor) [K03901]
THBD (102973124): thrombomodulin [K03907]
SERPINE1 (102996444): plasminogen activator inhibitor 1 [K03982]
AGTR1 (102980831): type-1 angiotensin II receptor [K04166]
MAPK1 (102984305): mitogen-activated protein kinase 1 [K04371; EC 2.7.11.24]
MAPK3 (102989074): mitogen-activated protein kinase 3 [K04371; EC 2.7.11.24]
IL1A (102993910): interleukin-1 alpha [K04383]
TGFBR2 (102995949): TGF-beta receptor type-2 isoform X1 [K04388; EC 2.7.11.30]
102979195: rho-related BTB domain-containing protein 2 [K04392]
RAC1 (102990276): ras-related C3 botulinum toxin substrate 1 isoform X2 [K04392]
CDC42 (102975958): cell division control protein 42 homolog isoform X1 [K04393]
MAPK9 (102977417): mitogen-activated protein kinase 9 isoform X1 [K04440; EC 2.7.11.24]
MAPK10 (102984741): mitogen-activated protein kinase 10 [K04440; EC 2.7.11.24]
MAPK8 (102996353): mitogen-activated protein kinase 8 isoform X3 [K04440; EC 2.7.11.24]
MAPK12 (102977531): mitogen-activated protein kinase 12 isoform X3 [K04441; EC 2.7.11.24]
MAPK11 (102977994): mitogen-activated protein kinase 11 isoform X1 [K04441; EC 2.7.11.24]
MAPK14 (102989111): mitogen-activated protein kinase 14 isoform X1 [K04441; EC 2.7.11.24]
MAPK13 (102990302): mitogen-activated protein kinase 13 isoform X3 [K04441; EC 2.7.11.24]
102988344: nuclear factor of activated T-cells, cytoplasmic 1 [K04446]
NFATC1 (114484431): nuclear factor of activated T-cells, cytoplasmic 1 isoform X1 [K04446]
JAK2 (102978811): tyrosine-protein kinase JAK2 isoform X2 [K04447; EC 2.7.10.2]
JUN (102975458): transcription factor Jun [K04448]
AKT3 (102976971): RAC-gamma serine/threonine-protein kinase isoform X3 [K04456; EC 2.7.11.1]
AKT1 (102981524): RAC-alpha serine/threonine-protein kinase isoform X1 [K04456; EC 2.7.11.1]
102990087: RAC-beta serine/threonine-protein kinase [K04456; EC 2.7.11.1]
SMAD2 (102978015): mothers against decapentaplegic homolog 2 [K04500]
SMAD4 (102986517): mothers against decapentaplegic homolog 4 [K04501]
CCND1 (102996914): G1/S-specific cyclin-D1 [K04503]
IL1B (102994188): interleukin-1 beta [K04519]
TGFBR1 (102978050): TGF-beta receptor type-1 isoform X1 [K04674; EC 2.7.11.30]
STAT3 (102976764): signal transducer and activator of transcription 3 isoform X1 [K04692]
PIM1 (102994543): serine/threonine-protein kinase pim-1 isoform X2 [K04702; EC 2.7.11.1]
RELA (102974198): transcription factor p65 isoform X1 [K04735]
IL6 (102980126): interleukin-6 [K05405]
VEGFA (102981739): vascular endothelial growth factor A isoform X7 [K05448]
VEGFD (102980523): vascular endothelial growth factor D [K05449]
VEGFC (102989984): vascular endothelial growth factor C isoform X2 [K05449]
FN1 (102978142): fibronectin isoform X1 [K05717]
102981261: diaphanous 1 [K05740]
PLCD1 (102975151): 1-phosphatidylinositol 4,5-bisphosphate phosphodiesterase delta-1 isoform X2 [K05857; EC 3.1.4.11]
PLCD4 (102978526): 1-phosphatidylinositol 4,5-bisphosphate phosphodiesterase delta-4 isoform X1 [K05857; EC 3.1.4.11]
PLCD3 (102988490): 1-phosphatidylinositol 4,5-bisphosphate phosphodiesterase delta-3 [K05857; EC 3.1.4.11]
PLCB3 (102974165): 1-phosphatidylinositol 4,5-bisphosphate phosphodiesterase beta-3 [K05858; EC 3.1.4.11]
PLCB1 (102983015): 1-phosphatidylinositol 4,5-bisphosphate phosphodiesterase beta-1 isoform X1 [K05858; EC 3.1.4.11]
PLCB2 (102985636): 1-phosphatidylinositol 4,5-bisphosphate phosphodiesterase beta-2 [K05858; EC 3.1.4.11]
PLCB4 (102995357): 1-phosphatidylinositol 4,5-bisphosphate phosphodiesterase beta-4 isoform X2 [K05858; EC 3.1.4.11]
PLCG2 (102983230): 1-phosphatidylinositol 4,5-bisphosphate phosphodiesterase gamma-2 [K05859; EC 3.1.4.11]
PLCE1 (102989081): 1-phosphatidylinositol 4,5-bisphosphate phosphodiesterase epsilon-1 isoform X2 [K05860; EC 3.1.4.11]
PRKCD (102984279): protein kinase C delta type isoform X1 [K06068; EC 2.7.11.13]
COL1A2 (102974557): collagen alpha-2(I) chain [K06236]
COL1A1 (102984195): collagen alpha-1(I) chain [K06236]
COL4A5 (102975365): collagen alpha-5(IV) chain isoform X1 [K06237]
COL4A2 (102978518): collagen alpha-2(IV) chain isoform X1 [K06237]
COL4A1 (102978798): collagen alpha-1(IV) chain [K06237]
COL4A6 (102984824): collagen alpha-6(IV) chain [K06237]
COL4A4 (102988692): collagen alpha-4(IV) chain [K06237]
COL4A3 (102992563): collagen alpha-3(IV) chain [K06237]
ICAM1 (102988478): intercellular adhesion molecule 1 [K06490]
SELE (102995870): E-selectin [K06494]
102979086: vascular cell adhesion molecule 1 [K06527]
VCAM1 (102996805): vascular cell adhesion protein 1 [K06527]
CDKN1B (102981902): cyclin-dependent kinase inhibitor 1B [K06624]
FOXO1 (102980680): forkhead box protein O1 [K07201]
KRAS (102977125): GTPase KRas isoform X1 [K07827]
NRAS (102982641): LOW QUALITY PROTEIN: GTPase NRas [K07828]
102992439: LOW QUALITY PROTEIN: GTPase NRas-like [K07828]
NOX1 (102975652): LOW QUALITY PROTEIN: NADPH oxidase 1 [K08008]
EGR1 (102977273): early growth response protein 1 [K09203]
AGT (102991481): angiotensinogen [K09821]
CXCL8 (102979960): interleukin-8 [K10030]
STAT1 (102977655): signal transducer and activator of transcription 1-alpha/beta isoform X1 [K11220]
102978994: signal transducer and activator of transcription 5A [K11223]
STAT5B (102994339): signal transducer and activator of transcription 5B [K11224]
NOS3 (102985806): nitric oxide synthase, endothelial isoform X2 [K13242; EC 1.14.13.39]
TGFB1 (102975643): transforming growth factor beta-1 proprotein isoform X1 [K13375]
TGFB2 (102993033): transforming growth factor beta-2 proprotein isoform X1 [K13376]
TGFB3 (102977345): transforming growth factor beta-3 proprotein [K13377]
102990067: C-C motif chemokine 2 [K14624]
EDN1 (102990236): endothelin-1 [K16366]
VEGFB (102978151): vascular endothelial growth factor B isoform X1 [K16858]
PRKCE (102988770): protein kinase C epsilon type [K18050; EC 2.7.11.13]
PRKCZ (102988631): protein kinase C zeta type isoform X2 [K18952; EC 2.7.11.13]
PRKCB (102974383): protein kinase C beta type [K19662; EC 2.7.11.13]
COL3A1 (102977247): collagen alpha-1(III) chain [K19720]
AGER (102976074): LOW QUALITY PROTEIN: advanced glycosylation end product-specific receptor [K19722]
CYBB (102993493): cytochrome b-245 heavy chain [K21421; EC 1.-.-.-]
NOX4 (102995848): NADPH oxidase 4 isoform X3 [K21423; EC 1.6.3.-]
SMAD3 (102989819): mothers against decapentaplegic homolog 3 isoform X2 [K23605]
